Teichoic acid biosynthesis - Streptomyces poriferorum
KEGG pathway spof00552
Organism: Streptomyces poriferorum (Prokaryotes > Bacteria > Actinomycetota > Streptomyces)
The steps and any description are KEGG's general ones. This genome's genes are matched to them by orthology.
Class: Metabolism > Glycan biosynthesis and metabolism

Teichoic acids (TAs) are a class of cell surface glycopolymers found in the cell wall of Gram-positive bacteria. They are anionic polymers consisting of glycerol phosphate (GroP) or ribitol phosphate (RboP) repeat units linked by phosphodiester bonds. There are two types of teichoic acids: wall teichoic acid (WTA), which is attached to peptidoglycan by a disaccharide linkage unit, and lipoteichoic acid (LTA), which is attached to the plasma membrane by the Glc-DAG anchor. The repat units of both WTA and LTA may further be modified by glycosyl residues and/or D-alanine esters, generating structural variations.

Reactions
- di-trans,poly-cis-Undecaprenyl diphosphate => di-trans,poly-cis-Undecaprenyl phosphate. di-trans,poly-cis-Undecaprenyl diphosphate + H2O <=> di-trans,poly-cis-Undecaprenyl phosphate + Orthophosphate (R05627, EC 3.6.1.27). Catalysed by undecaprenyl-diphosphatase: P8A21_05125; undecaprenyl-diphosphatase: P8A21_21170.
- UDP-N-acetyl-D-glucosamine + di-trans,poly-cis-Undecaprenyl phosphate => N-Acetyl-alpha-D-glucosaminyl-diphospho-ditrans,octacis-undecaprenol. UDP-N-acetyl-D-glucosamine + di-trans,poly-cis-Undecaprenyl phosphate <=> N-Acetyl-alpha-D-glucosaminyl-diphospho-ditrans,octacis-undecaprenol + UMP (R12859, EC 2.7.8.33). Catalysed by UDP-GlcNAc:undecaprenyl-phosphate/decaprenyl-phosphate GlcNAc-1-phosphate transferase: P8A21_27455.
- CDP-glycerol + 4-O-[(2R)-1-Glycerophospho]-N-acetyl-beta-D-mannosaminyl-(1->4)-N-acetyl-alpha-D-glucosaminyl-diphospho-ditrans,octacis-undecaprenol => PolyGroP-WTA. n CDP-glycerol + 4-O-[(2R)-1-Glycerophospho]-N-acetyl-beta-D-mannosaminyl-(1->4)-N-acetyl-alpha-D-glucosaminyl-diphospho-ditrans,octacis-undecaprenol <=> n CMP + PolyGroP-WTA (R12861, EC 2.7.8.12). Catalysed by CDP-glycerol glycerophosphotransferase: P8A21_12535, P8A21_14605, P8A21_31250.
